Gut microbiome atlas model msp_0756: Alanine, aspartate and glutamate metabolism
Organism: unclassified Blautia (metagenomic species pangenome msp_0756)
16 reactions.
The model file names no subsystems; reactions are grouped by the subsystem or pathway that their identifiers have in BiGG, VMH, KEGG or MetaCyc, so a group may be only a fragment of its pathway.

1. 2-Oxoglutaramate amidohydrolase (rxn00200), EC 3.5.1.3
   H2O + 2-Oxoglutaramate -> NH3 + 2-Oxoglutarate  (cytosol)

2. L-Glutamate:NADP+ oxidoreductase (transaminating) (rxn00085), EC 1.4.1.13
   NADPH + 2-Oxoglutarate + L-Glutamine + H+ -> NADP + 2 L-Glutamate  (cytosol)

3. L-Glutamate:ammonia ligase (ADP-forming) (rxn00187), EC 6.3.1.2
   ATP + NH3 + L-Glutamate -> ADP + Phosphate + L-Glutamine + H+  (cytosol)

4. L-Glutamine amidohydrolase (rxn00189), EC 3.5.1.2, 3.5.1.38, 6.3.5.5
   H2O + L-Glutamine -> NH3 + L-Glutamate  (cytosol)

5. L-Alanine:2-oxoglutarate aminotransferase (rxn00191), EC 2.6.1.2
   2-Oxoglutarate + L-Alanine <-> Pyruvate + L-Glutamate  (cytosol)

6. L-Alanine:glyoxylate aminotransferase (rxn00272), EC 2.6.1.44
   L-Alanine + Glyoxalate <-> Pyruvate + Glycine  (cytosol)

7. L-Aspartate:2-oxoglutarate aminotransferase (rxn00260), EC 2.6.1.1
   2-Oxoglutarate + L-Aspartate <-> L-Glutamate + Oxaloacetate  (cytosol)

8. 4-Aminobutanoate:2-oxoglutarate aminotransferase (rxn01204), EC 2.6.1.19
   2-Oxoglutarate + GABA <-> L-Glutamate + 4-Oxobutanoate  (cytosol)

9. L-Glutamine:D-fructose-6-phosphate aminotransferase (hexose (rxn00555), EC 2.6.1.16
   L-Glutamine + D-fructose-6-phosphate -> L-Glutamate + D-Glucosamine phosphate  (cytosol)

10. L-Glutamate:NAD+ oxidoreductase (deaminating) (rxn00182), EC 1.4.1.2, 1.4.1.3, 1.4.1.4
   NADH + NH3 + 2-Oxoglutarate + H+ -> H2O + NAD + L-Glutamate  (cytosol)

11. L-Glutamate:NADP+ oxidoreductase (deaminating) (rxn00184), EC 1.4.1.3, 1.4.1.4
   NADPH + NH3 + 2-Oxoglutarate + H+ -> H2O + NADP + L-Glutamate  (cytosol)

12. 2-Oxosuccinamate amidohydrolase (rxn00254), EC 3.5.1.3
   H2O + 2-Oxosuccinamate -> NH3 + Oxaloacetate  (cytosol)

13. L-Aspartic acid:oxygen oxidoreductase (deaminating) (rxn00262), EC 1.4.3.2, 1.4.3.16
   H2O + O2 + L-Aspartate -> NH3 + H2O2 + Oxaloacetate  (cytosol)

14. L-Aspartate:ammonia ligase (AMP-forming) (rxn00340), EC 6.3.1.1
   ATP + NH3 + L-Aspartate -> PPi + AMP + L-Asparagine  (cytosol)

15. L-Citrulline:L-aspartate ligase (AMP-forming) (rxn01434), EC 6.3.4.5
   ATP + L-Aspartate + Citrulline <-> PPi + AMP + L-Argininosuccinate  (cytosol)

16. N-(L-Argininosuccinate) arginie-lyase (rxn00802), EC 4.3.2.1
   L-Argininosuccinate -> L-Arginine + Fumarate  (cytosol)